Oxidative phosphorylation in Neophocaena asiaeorientalis asiaeorientalis

Class: Energy metabolism. Proteins placed by automatic annotation (unreviewed entries).

Member: cytochrome-c oxidase (EC 7.1.1.9). Genes: COX1 (A0A341DEJ4)
  4 Fe(II)-[cytochrome c] + O2 + 8 H(+)(in) = 4 Fe(III)-[cytochrome c] + 2 H2O + 4 H(+)(out) [RHEA:11436]
Other members. Genes: LOC112390687 (A0A341AA24), COX7C (A0A341AJS8), LOC112393437 (A0A341AL19), LOC112394363 (A0A341ATG8), COX6A1 (A0A341B2Z6), COX4I2 (A0A341B723), LOC112398369 (A0A341BAD2), LOC112398864 (A0A341BCJ6), COX6A2 (A0A341BEW5), COX7B (A0A341BGG1), COX8A (A0A341BRM3), COX6C (A0A341CCJ5), COX5A (A0A341CRW0), LOC112413993 (A0A341D514)
